Organism: Homo sapiens
Evidence: text mining, prediction, high-throughput screens or automatic expansion of pathway diagrams; not curated as such by hand

Text-mined or predicted regulation:
1. Transcription factors without a cited paper, each regulates transcription of [this gene product]: CTCF, EGR1, ETS1, FOXA1, MITF, STAT1, TFAP2C, ZNF263 [PAZAR, DoRothEA confidence D]

Target: CRYGN
Identifier: Q8WXF5
Protein name: Gamma-crystallin N